octanoyl-[acyl-carrier protein] biosynthesis (mitochondria, yeast)

Organism: Synechococcus sp. PCC 11901
Source: CyanoCyc_PCC11901 (gene list; steps from MetaCyc) (computationally predicted pathway/genome database)

Identifier: PWY-7388
Synonyms: octanoyl-ACP biosynthesis (mitochondria, yeast)
Pathway class: Fatty Acid Biosynthesis
Expected taxonomic range: Eukaryota

Steps:
1. an acetoacetyl-[acp] + NADPH + H+ => a (3R)-3-hydroxybutanoyl-[acp] + NADP+ (EC 1.1.1.100; RXN-9514)
2. a (3R)-3-hydroxybutanoyl-[acp] => H2O + a (2E)-but-2-enoyl-[acp] (EC 4.2.1.59; 4.2.1.58-RXN)
3. a (2E)-but-2-enoyl-[acp] + NADPH + H+ => a butanoyl-[acp] + NADP+ (EC 1.3.1.39, 1.3.1.10; RXN-9515)
4. a butanoyl-[acp] + a malonyl-[acp] + H+ => a 3-oxohexanoyl-[acp] + CO2 + a soluble [acyl-carrier protein] (EC 2.3.1.179, 2.3.1.41; RXN-9516)
5. a 3-oxohexanoyl-[acp] + NADPH + H+ => a (3R)-3-hydroxyhexanoyl-[acp] + NADP+ (EC 1.1.1.100; RXN-9518)
6. a (3R)-3-hydroxyhexanoyl-[acp] => a (2E)-hex-2-enoyl-[acp] + H2O (EC 4.2.1.59; RXN-9520)
7. a (2E)-hex-2-enoyl-[acp] + NADPH + H+ => a hexanoyl-[acp] + NADP+ (EC 1.3.1.39, 1.3.1.10; RXN-9521)
8. a hexanoyl-[acp] + a malonyl-[acp] + H+ => a 3-oxooctanoyl-[acp] + CO2 + a soluble [acyl-carrier protein] (EC 2.3.1.179, 2.3.1.41; RXN-9523)
9. a 3-oxooctanoyl-[acp] + NADPH + H+ => a (3R)-3-hydroxyoctanoyl-[acp] + NADP+ (EC 1.1.1.100; RXN-9524)
10. a (3R)-3-hydroxyoctanoyl-[acp] => a (2E)-oct-2-enoyl-[acp] + H2O (EC 4.2.1.59; 4.2.1.59-RXN)
11. a (2E)-oct-2-enoyl-[acp] + NADPH + H+ => an octanoyl-[acp] + NADP+ (EC 1.3.1.39, 1.3.1.10; RXN-9526)

Genes (7): FEK30_RS01395, FEK30_RS04395, FEK30_RS15415, FEK30_RS12725, FEK30_RS09360, FEK30_RS09245, FEK30_RS06715
